L-histidine biosynthesis in Bacteroides faecalis

Class: Amino-acid biosynthesis. Proteins placed by automatic annotation (unreviewed entries).

Sub-pathway: L-histidine from 5-phospho-alpha-D-ribose 1-diphosphate
Step 1 of 9: ATP phosphoribosyltransferase (EC 2.4.2.17). Genes: hisG (KGMB02408_18190, A0A401LTP4)
  1-(5-phospho-beta-D-ribosyl)-ATP + diphosphate = 5-phospho-alpha-D-ribose 1-diphosphate + ATP [RHEA:18473]
Step 3 of 9: phosphoribosyl-AMP cyclohydrolase (EC 3.5.4.19); phosphoribosyl-ATP diphosphatase (EC 3.6.1.31). Genes: hisI (KGMB02408_31640, A0A401LXI2)
  1-(5-phospho-beta-D-ribosyl)-5'-AMP + H2O = 1-(5-phospho-beta-D-ribosyl)-5-[(5-phospho-beta-D-ribosylamino)methylideneamino]imidazole-4-carboxamide [RHEA:20049]
  1-(5-phospho-beta-D-ribosyl)-ATP + H2O = 1-(5-phospho-beta-D-ribosyl)-5'-AMP + diphosphate + H(+) [RHEA:22828]
Step 4 of 9: 1-(5-phosphoribosyl)-5-[(5-phosphoribosylamino)methylideneamino]imidazole-4-carboxamide isomerase (EC 5.3.1.16). Genes: hisA (KGMB02408_31660, A0A401LXH2)
  1-(5-phospho-beta-D-ribosyl)-5-[(5-phospho-beta-D-ribosylamino)methylideneamino]imidazole-4-carboxamide = 5-[(5-phospho-1-deoxy-D-ribulos-1-ylimino)methylamino]-1-(5-phospho-beta-D-ribosyl)imidazole-4-carboxamide [RHEA:15469]
Step 5 of 9: imidazole glycerol-phosphate synthase (EC 4.3.2.10). Genes: hisF (KGMB02408_31650, A0A401LXG4)
  5-[(5-phospho-1-deoxy-D-ribulos-1-ylimino)methylamino]-1-(5-phospho-beta-D-ribosyl)imidazole-4-carboxamide + L-glutamine = D-erythro-1-(imidazol-4-yl)glycerol 3-phosphate + 5-amino-1-(5-phospho-beta-D-ribosyl)imidazole-4-carboxamide + L-glutamate + H(+) [RHEA:24793]
Step 5 of 9: imidazole glycerol-phosphate synthase (EC 4.3.2.10); glutaminase (EC 3.5.1.2). Genes: hisH (KGMB02408_31670, A0A401LXH9)
  5-[(5-phospho-1-deoxy-D-ribulos-1-ylimino)methylamino]-1-(5-phospho-beta-D-ribosyl)imidazole-4-carboxamide + L-glutamine = D-erythro-1-(imidazol-4-yl)glycerol 3-phosphate + 5-amino-1-(5-phospho-beta-D-ribosyl)imidazole-4-carboxamide + L-glutamate + H(+) [RHEA:24793]
  L-glutamine + H2O = L-glutamate + NH4(+) [RHEA:15889]
Step 6 of 9: imidazoleglycerol-phosphate dehydratase (EC 4.2.1.19); histidinol-phosphatase (EC 3.1.3.15). Genes: hisB (KGMB02408_18160, A0A401LTW1)
  D-erythro-1-(imidazol-4-yl)glycerol 3-phosphate = 3-(imidazol-4-yl)-2-oxopropyl phosphate + H2O [RHEA:11040]
  L-histidinol phosphate + H2O = L-histidinol + phosphate [RHEA:14465]
Step 7 of 9: histidinol-phosphate transaminase (EC 2.6.1.9). Genes: hisC_2 (KGMB02408_18170, A0A401LTG2)
  L-histidinol phosphate + 2-oxoglutarate = 3-(imidazol-4-yl)-2-oxopropyl phosphate + L-glutamate [RHEA:23744]
Step 8 of 9: histidinol-phosphatase (EC 3.1.3.15). Genes: KGMB02408_28970 (A0A401LWR9)
  L-histidinol phosphate + H2O = L-histidinol + phosphate [RHEA:14465]
Step 9 of 9: histidinol dehydrogenase (EC 1.1.1.23). Genes: hisD (KGMB02408_18180, A0A401LTT5)
  L-histidinol + 2 NAD(+) + H2O = L-histidine + 2 NADH + 3 H(+) [RHEA:20641]
